Organism: Halalkalibacillus sediminis. Proteins placed by automatic annotation (unreviewed entries).

Sub-pathway: 2-amino-4-hydroxy-6-hydroxymethyl-7,8-dihydropteridine diphosphate from 7,8-dihydroneopterin triphosphate
Step 3 of 4: dihydroneopterin aldolase (EC 4.1.2.25). Genes: folB (CEY16_12425, A0A2I0QT54)
  7,8-dihydroneopterin = 6-hydroxymethyl-7,8-dihydropterin + glycolaldehyde [RHEA:10540]
Step 4 of 4: 2-amino-4-hydroxy-6-hydroxymethyldihydropteridine diphosphokinase (EC 2.7.6.3). Genes: folK (CEY16_12430, A0A2I0QT52)
  6-hydroxymethyl-7,8-dihydropterin + ATP = (7,8-dihydropterin-6-yl)methyl diphosphate + AMP + H(+) [RHEA:11412]

Sub-pathway: 7,8-dihydrofolate from 2-amino-4-hydroxy-6-hydroxymethyl-7,8-dihydropteridine diphosphate and 4-aminobenzoate
Step 1 of 2: dihydropteroate synthase (EC 2.5.1.15). Genes: folP (CEY16_12420, A0A2I0QT51)
  (7,8-dihydropterin-6-yl)methyl diphosphate + 4-aminobenzoate = 7,8-dihydropteroate + diphosphate [RHEA:19949]

Sub-pathway: 5,6,7,8-tetrahydrofolate from 7,8-dihydrofolate
Step 1 of 1: dihydrofolate reductase (EC 1.5.1.3). Genes: CEY16_03345 (A0A2I0QWT6)
  (6S)-5,6,7,8-tetrahydrofolate + NADP(+) = 7,8-dihydrofolate + NADPH + H(+) [RHEA:15009]

Pathway: tetrahydrofolate biosynthesis (cofactor biosynthesis) in Halalkalibacillus sediminis.
